Organism: Crucibulum laeve. Proteins placed by automatic annotation (unreviewed entries).

Member: 3-hydroxyisobutyrate dehydrogenase (EC 1.1.1.31). Genes: BDQ12DRAFT_292083 (A0A5C3MEC0)
  3-hydroxy-2-methylpropanoate + NAD(+) = 2-methyl-3-oxopropanoate + NADH + H(+) [RHEA:17681]

Pathway: L-valine degradation (amino-acid degradation) in Crucibulum laeve.
